# Protein homeostasis > ubiquitin-proteasome system > 26S proteasome > 19S regulatory particle > base subcomplex > regulatory component RPN1

Organism: Solanum lycopersicum
Source: MapMan bin assignment (MapMan store resource 539)

Genes assigned to this bin (2):
- LOC101252199 (26S proteasome non-ATPase regulatory subunit 2 homolog A)
- Solyc10g008180

Identifier: 19.2.5.2.1.7
Parent bin: Protein homeostasis > ubiquitin-proteasome system > 26S proteasome > 19S regulatory particle > base subcomplex
